# Toll-like receptor signaling pathway - Pyrus x bretschneideri (Chinese white pear)
KEGG pathway pxb04620
Organism: Pyrus x bretschneideri (Chinese white pear) (Eukaryotes > Plants > Eudicots > Rose family)
Projected from a reference pathway through KEGG orthologs, so not all of it need apply to this organism.
Class: Organismal Systems > Immune system

Interactions and regulation (reference wiring, genes placed by orthology):
Key: -> activation, -| inhibition, => induced expression, =| repressed expression, --- binding, -+- dissociation, ..> indirect effect, -/- lost interaction, ... state change.
103943916 [MAP2K1] phosphorylates 103945648 [ERK]/103948911 [ERK]

Genes:
103943916: mitogen-activated protein kinase kinase 6 isoform X1 [K04368; EC 2.7.12.2]
103945648: mitogen-activated protein kinase 13 [K04371; EC 2.7.11.24]
103948911: mitogen-activated protein kinase 13-like [K04371; EC 2.7.11.24]
103927545: rac-like GTP-binding protein RAC1 [K04392]
103929410: rac-like GTP-binding protein ARAC7 [K04392]
103943861: rac-like GTP-binding protein ARAC7 [K04392]
103946643: rac-like GTP-binding protein 5 [K04392]
103953460: rac-like GTP-binding protein ARAC1 [K04392]
103964219: rac-like GTP-binding protein RAC2 [K04392]
103965603: rac-like GTP-binding protein ARAC3 [K04392]
103965619: rac-like GTP-binding protein ARAC3 [K04392]
103967770: rac-like GTP-binding protein ARAC1 [K04392]
